Purine biosynthesis in Zhouia spongiae HN-Y44

Genome GCF_022760175.1 (Bacteroidota); 14 of 20 orthologous groups present.

- PurF, Glutamine phosphoribosylpyrophosphate amidotransferase (COG0034; EC 2.4.2.14): MQE36_RS06215 (WP_242938308.1, 632 aa)
  5-phospho-beta-D-ribosylamine + L-glutamate + diphosphate = 5-phospho-alpha-D-ribose 1-diphosphate + L-glutamine + H2O
- PurD, Phosphoribosylamine-glycine ligase (COG0151; EC 6.3.4.13): MQE36_RS04975 (WP_242938072.1, 423 aa)
  5-phospho-beta-D-ribosylamine + glycine + ATP = N(1)-(5-phospho-beta-D-ribosyl)glycinamide + ADP + phosphate + H(+)
- PurL1, Phosphoribosylformylglycinamidine (FGAM) synthase, synthetase domain (COG0046; EC 6.3.5.3): MQE36_RS11175 (WP_242936059.1, 1219 aa)
  N(2)-formyl-N(1)-(5-phospho-beta-D-ribosyl)glycinamide + L-glutamine + ATP + H2O = 2-formamido-N(1)-(5-O-phospho-beta-D-ribosyl)acetamidine + L-glutamate + ADP + phosphate + H(+)
- PurL2, Phosphoribosylformylglycinamidine (FGAM) synthase, glutamine amidotransferase domain (COG0047; EC 6.3.5.3): MQE36_RS11175 (WP_242936059.1, 1219 aa)
  N(2)-formyl-N(1)-(5-phospho-beta-D-ribosyl)glycinamide + L-glutamine + ATP + H2O = 2-formamido-N(1)-(5-O-phospho-beta-D-ribosyl)acetamidine + L-glutamate + ADP + phosphate + H(+)
- PurM, Phosphoribosylaminoimidazole (AIR) synthetase (COG0150; EC 6.3.3.1): MQE36_RS09665 (WP_242935775.1, 392 aa)
  2-formamido-N(1)-(5-O-phospho-beta-D-ribosyl)acetamidine + ATP = 5-amino-1-(5-phospho-beta-D-ribosyl)imidazole + ADP + phosphate + H(+)
- PurK, Phosphoribosylaminoimidazole carboxylase (NCAIR synthetase) (COG0026; EC 6.3.4.18): MQE36_RS08590 (WP_242938745.1, 384 aa)
  5-amino-1-(5-phospho-beta-D-ribosyl)imidazole + hydrogencarbonate + ATP = 5-carboxyamino-1-(5-phospho-D-ribosyl)imidazole + ADP + phosphate + 2 H(+)
- PurE, Phosphoribosylcarboxyaminoimidazole (NCAIR) mutase (COG0041; EC 5.4.99.18): MQE36_RS08585 (WP_242938744.1, 162 aa)
  5-carboxyamino-1-(5-phospho-D-ribosyl)imidazole + H(+) = 5-amino-1-(5-phospho-D-ribosyl)imidazole-4-carboxylate
- PurC, Phosphoribosylaminoimidazole-succinocarboxamide (SAICAR) synthase (COG0152; EC 6.3.2.6): MQE36_RS11840 (WP_242936187.1, 317 aa)
  5-amino-1-(5-phospho-D-ribosyl)imidazole-4-carboxylate + L-aspartate + ATP = (2S)-2-[5-amino-1-(5-phospho-beta-D-ribosyl)imidazole-4-carboxamido]succinate + ADP + phosphate + 2 H(+)
- PurB, Adenylosuccinate lyase (COG0015; EC 4.3.2.2): MQE36_RS11390 (WP_242936098.1, 447 aa)
  (1) N(6)-(1,2-dicarboxyethyl)-AMP = fumarate + AMP. (2) (2S)-2-[5-amino-1-(5-phospho-beta-D-ribosyl)imidazole-4-carboxamido]succinate = 5-amino-1-(5-phospho-beta-D-ribosyl)imidazole-4-carboxamide + fumarate
- PurH, Phosphoribosylaminoimidazolecarboxamide formyltransferase (AICAR transformylase) (COG0138; EC 2.1.2.3): MQE36_RS07495 (WP_242938545.1, 510 aa)
  (6R)-10-formyltetrahydrofolate + 5-amino-1-(5-phospho-beta-D-ribosyl)imidazole-4-carboxamide = 5-formamido-1-(5-phospho-D-ribosyl)imidazole-4-carboxamide + (6S)-5,6,7,8-tetrahydrofolate
- PurA, Adenylosuccinate synthase (COG0104; EC 6.3.4.4): MQE36_RS10630 (WP_242935950.1, 423 aa)
  IMP + L-aspartate + GTP = N(6)-(1,2-dicarboxyethyl)-AMP + GDP + phosphate + 2 H(+)
- GuaB, IMP dehydrogenase/GMP reductase (COG0516; EC 1.1.1.205): MQE36_RS00565 (WP_242937268.1, 490 aa)
  IMP + NAD(+) + H2O = XMP + NADH + H(+)
- GuaA1, GMP synthase, glutamine amidotransferase domain (COG0518; EC 6.3.5.2): MQE36_RS00530 (WP_242937261.1, 509 aa)
  XMP + L-glutamine + ATP + H2O = GMP + L-glutamate + AMP + diphosphate + 2 H(+)
- GuaA2, GMP synthase, PP-ATPase domain/subunit (COG0519; EC 6.3.5.2): MQE36_RS00530 (WP_242937261.1, 509 aa)
  XMP + L-glutamine + ATP + H2O = GMP + L-glutamate + AMP + diphosphate + 2 H(+)
Not found in this genome: PurN (COG0299), PurT (COG0027), PurU (COG0788), PurS (COG1828), PurP (COG1759), PurO (COG3363)
